Cholesterol metabolism in Glossina austeni

Class: Steroid metabolism. Proteins placed by automatic annotation (unreviewed entries).

Member: adrenodoxin-NADP(+) reductase (EC 1.18.1.6). Genes: GAUT022045 (A0A1A9V0R4)
  2 reduced [adrenodoxin] + NADP(+) + H(+) = 2 oxidized [adrenodoxin] + NADPH [RHEA:42312]
